One subsystem of ecModel (Yeast-Species-GEMs, ec_Saccharomyces_cerevisiae_GEM), a genome-scale metabolic model of Saccharomyces cerevisiae S288C: 809 reactions and 31 genes (part 6 of 7).

- H2O [vacuolar membrane] + phosphatidate (1-16:1, 2-16:1) [vacuolar membrane] + 2.8735e-06 prot_Q05521 [cytoplasm] → phosphate [vacuolar membrane] + diglyceride (1-16:1, 2-16:1) [vacuolar membrane]. PA phosphatase (1-16:1, 2-16:1), vacuolar membrane (No1), encoded by DPP1.
- H2O [vacuolar membrane] + 1,2-diacylglycerol 3-diphosphate (1-18:0, 2-16:1) [vacuolar membrane] + 2.8735e-06 prot_Q05521 [cytoplasm] → phosphate [vacuolar membrane] + phosphatidate (1-18:0, 2-16:1) [vacuolar membrane] + H+ [vacuolar membrane]. DGPP phosphatase (1-18:0, 2-16:1), vacuolar membrane (No1), encoded by DPP1.
- H2O [vacuolar membrane] + phosphatidate (1-18:0, 2-16:1) [vacuolar membrane] + 2.8735e-06 prot_Q05521 [cytoplasm] → phosphate [vacuolar membrane] + diglyceride (1-18:0, 2-16:1) [vacuolar membrane]. PA phosphatase (1-18:0, 2-16:1), vacuolar membrane (No1), encoded by DPP1.
- H2O [vacuolar membrane] + 1,2-diacylglycerol 3-diphosphate (1-18:1, 2-16:1) [vacuolar membrane] + 2.8735e-06 prot_Q05521 [cytoplasm] → phosphate [vacuolar membrane] + phosphatidate (1-18:1, 2-16:1) [vacuolar membrane] + H+ [vacuolar membrane]. DGPP phosphatase (1-18:1, 2-16:1), vacuolar membrane (No1), encoded by DPP1.
- H2O [vacuolar membrane] + phosphatidate (1-18:1, 2-16:1) [vacuolar membrane] + 2.8735e-06 prot_Q05521 [cytoplasm] → phosphate [vacuolar membrane] + diglyceride (1-18:1, 2-16:1) [vacuolar membrane]. PA phosphatase (1-18:1, 2-16:1), vacuolar membrane (No1), encoded by DPP1.
- H2O [vacuolar membrane] + 1,2-diacylglycerol 3-diphosphate (1-16:0, 2-18:1) [vacuolar membrane] + 2.8735e-06 prot_Q05521 [cytoplasm] → phosphate [vacuolar membrane] + phosphatidate (1-16:0, 2-18:1) [vacuolar membrane] + H+ [vacuolar membrane]. DGPP phosphatase (1-16:0, 2-18:1), vacuolar membrane (No1), encoded by DPP1.
- H2O [vacuolar membrane] + phosphatidate (1-16:0, 2-18:1) [vacuolar membrane] + 2.8735e-06 prot_Q05521 [cytoplasm] → phosphate [vacuolar membrane] + diglyceride (1-16:0, 2-18:1) [vacuolar membrane]. PA phosphatase (1-16:0, 2-18:1), vacuolar membrane (No1), encoded by DPP1.
- H2O [vacuolar membrane] + 1,2-diacylglycerol 3-diphosphate (1-16:1, 2-18:1) [vacuolar membrane] + 2.8735e-06 prot_Q05521 [cytoplasm] → phosphate [vacuolar membrane] + phosphatidate (1-16:1, 2-18:1) [vacuolar membrane] + H+ [vacuolar membrane]. DGPP phosphatase (1-16:1, 2-18:1), vacuolar membrane (No1), encoded by DPP1.
- H2O [vacuolar membrane] + phosphatidate (1-16:1, 2-18:1) [vacuolar membrane] + 2.8735e-06 prot_Q05521 [cytoplasm] → phosphate [vacuolar membrane] + diglyceride (1-16:1, 2-18:1) [vacuolar membrane]. PA phosphatase (1-16:1, 2-18:1), vacuolar membrane (No1), encoded by DPP1.
- H2O [vacuolar membrane] + 1,2-diacylglycerol 3-diphosphate (1-18:0, 2-18:1) [vacuolar membrane] + 2.8735e-06 prot_Q05521 [cytoplasm] → phosphate [vacuolar membrane] + phosphatidate (1-18:0, 2-18:1) [vacuolar membrane] + H+ [vacuolar membrane]. DGPP phosphatase (1-18:0, 2-18:1), vacuolar membrane (No1), encoded by DPP1.
- H2O [vacuolar membrane] + phosphatidate (1-18:0, 2-18:1) [vacuolar membrane] + 2.8735e-06 prot_Q05521 [cytoplasm] → phosphate [vacuolar membrane] + diglyceride (1-18:0, 2-18:1) [vacuolar membrane]. PA phosphatase (1-18:0, 2-18:1), vacuolar membrane (No1), encoded by DPP1.
- H2O [vacuolar membrane] + 1,2-diacylglycerol 3-diphosphate (1-18:1, 2-18:1) [vacuolar membrane] + 2.8735e-06 prot_Q05521 [cytoplasm] → phosphate [vacuolar membrane] + phosphatidate (1-18:1, 2-18:1) [vacuolar membrane] + H+ [vacuolar membrane]. DGPP phosphatase (1-18:1, 2-18:1), vacuolar membrane (No1), encoded by DPP1.
- H2O [vacuolar membrane] + phosphatidate (1-18:1, 2-18:1) [vacuolar membrane] + 2.8735e-06 prot_Q05521 [cytoplasm] → phosphate [vacuolar membrane] + diglyceride (1-18:1, 2-18:1) [vacuolar membrane]. PA phosphatase (1-18:1, 2-18:1), vacuolar membrane (No1), encoded by DPP1.
- H2O [vacuolar membrane] + 1-acyl-sn-glycerol 3-phosphate (16:0) [vacuolar membrane] + 2.8735e-06 prot_Q05521 [cytoplasm] → phosphate [vacuolar membrane] + 1-monoglyceride (16:0) [vacuolar membrane]. lysoPA phosphatase (16:0), vacuolar membrane (No1), encoded by DPP1.
- H2O [vacuolar membrane] + 1-acyl-sn-glycerol 3-phosphate (16:1) [vacuolar membrane] + 2.8735e-06 prot_Q05521 [cytoplasm] → phosphate [vacuolar membrane] + 1-monoglyceride (16:1) [vacuolar membrane]. lysoPA phosphatase (16:1), vacuolar membrane (No1), encoded by DPP1.
- H2O [vacuolar membrane] + 1-acyl-sn-glycerol 3-phosphate (18:0) [vacuolar membrane] + 2.8735e-06 prot_Q05521 [cytoplasm] → phosphate [vacuolar membrane] + 1-monoglyceride (18:0) [vacuolar membrane]. lysoPA phosphatase (18:0), vacuolar membrane (No1), encoded by DPP1.
- H2O [vacuolar membrane] + 1-acyl-sn-glycerol 3-phosphate (18:1) [vacuolar membrane] + 2.8735e-06 prot_Q05521 [cytoplasm] → phosphate [vacuolar membrane] + 1-monoglyceride (18:1) [vacuolar membrane]. lysoPA phosphatase (18:1), vacuolar membrane (No1), encoded by DPP1.
- H2O [mitochondrion] + diglyceride (1-16:0, 2-18:1) [mitochondrion] + 2.2584e-05 prot_P54857 [cytoplasm] → H+ [mitochondrion] + 1-monoglyceride (16:0) [mitochondrion] + oleate [mitochondrion]. DAG lipase (1-16:0, 2-18:1), mitochondrion (No1), encoded by TGL2.
- H2O [mitochondrion] + diglyceride (1-16:1, 2-18:1) [mitochondrion] + 2.2584e-05 prot_P54857 [cytoplasm] → H+ [mitochondrion] + oleate [mitochondrion] + 1-monoglyceride (16:1) [mitochondrion]. DAG lipase (1-16:1, 2-18:1), mitochondrion (No1), encoded by TGL2.
- H2O [mitochondrion] + diglyceride (1-18:0, 2-18:1) [mitochondrion] + 2.2584e-05 prot_P54857 [cytoplasm] → H+ [mitochondrion] + oleate [mitochondrion] + 1-monoglyceride (18:0) [mitochondrion]. DAG lipase (1-18:0, 2-18:1), mitochondrion (No1), encoded by TGL2.
- H2O [mitochondrion] + diglyceride (1-18:1, 2-18:1) [mitochondrion] + 2.2584e-05 prot_P54857 [cytoplasm] → H+ [mitochondrion] + oleate [mitochondrion] + 1-monoglyceride (18:1) [mitochondrion]. DAG lipase (1-18:1, 2-18:1), mitochondrion (No1), encoded by TGL2.
- H2O + phosphatidylcholine (1-16:0, 2-16:1) → pmet_r_3316 in the lipid particle. PC phospholipase A2 (1-16:0, 2-16:1), lipid particle (arm), encoded by TGL4 or TGL5.
- 2.2584e-05 prot_P36165 [cytoplasm] + pmet_r_3316 [lipid particle] → H+ [lipid particle] + palmitoleate [lipid particle] + 1-acylglycerophosphocholine (16:0) [lipid particle]. PC phospholipase A2 (1-16:0, 2-16:1), lipid particle (No1), encoded by TGL4.
- 2.2584e-05 prot_Q12043 [cytoplasm] + pmet_r_3316 [lipid particle] → H+ [lipid particle] + palmitoleate [lipid particle] + 1-acylglycerophosphocholine (16:0) [lipid particle]. PC phospholipase A2 (1-16:0, 2-16:1), lipid particle (No2), encoded by TGL5.
- H2O + phosphatidylcholine (1-16:1, 2-16:1) → pmet_r_3317 in the lipid particle. PC phospholipase A2 (1-16:1, 2-16:1), lipid particle (arm), encoded by TGL4 or TGL5.
- 2.2584e-05 prot_P36165 [cytoplasm] + pmet_r_3317 [lipid particle] → H+ [lipid particle] + palmitoleate [lipid particle] + 1-acylglycerophosphocholine (16:1) [lipid particle]. PC phospholipase A2 (1-16:1, 2-16:1), lipid particle (No1), encoded by TGL4.
- 2.2584e-05 prot_Q12043 [cytoplasm] + pmet_r_3317 [lipid particle] → H+ [lipid particle] + palmitoleate [lipid particle] + 1-acylglycerophosphocholine (16:1) [lipid particle]. PC phospholipase A2 (1-16:1, 2-16:1), lipid particle (No2), encoded by TGL5.
- H2O + phosphatidylcholine (1-18:0, 2-16:1) → pmet_r_3318 in the lipid particle. PC phospholipase A2 (1-18:0, 2-16:1), lipid particle (arm), encoded by TGL4 or TGL5.
- 2.2584e-05 prot_P36165 [cytoplasm] + pmet_r_3318 [lipid particle] → H+ [lipid particle] + palmitoleate [lipid particle] + 1-acylglycerophosphocholine (18:0) [lipid particle]. PC phospholipase A2 (1-18:0, 2-16:1), lipid particle (No1), encoded by TGL4.
- 2.2584e-05 prot_Q12043 [cytoplasm] + pmet_r_3318 [lipid particle] → H+ [lipid particle] + palmitoleate [lipid particle] + 1-acylglycerophosphocholine (18:0) [lipid particle]. PC phospholipase A2 (1-18:0, 2-16:1), lipid particle (No2), encoded by TGL5.
- H2O + phosphatidylcholine (1-18:1, 2-16:1) → pmet_r_3319 in the lipid particle. PC phospholipase A2 (1-18:1, 2-16:1), lipid particle (arm), encoded by TGL4 or TGL5.
- 2.2584e-05 prot_P36165 [cytoplasm] + pmet_r_3319 [lipid particle] → H+ [lipid particle] + palmitoleate [lipid particle] + 1-acylglycerophosphocholine (18:1) [lipid particle]. PC phospholipase A2 (1-18:1, 2-16:1), lipid particle (No1), encoded by TGL4.
- 2.2584e-05 prot_Q12043 [cytoplasm] + pmet_r_3319 [lipid particle] → H+ [lipid particle] + palmitoleate [lipid particle] + 1-acylglycerophosphocholine (18:1) [lipid particle]. PC phospholipase A2 (1-18:1, 2-16:1), lipid particle (No2), encoded by TGL5.
- H2O + phosphatidylcholine (1-16:0, 2-18:1) → pmet_r_3320 in the lipid particle. PC phospholipase A2 (1-16:0, 2-18:1), lipid particle (arm), encoded by TGL4 or TGL5.
- 2.2584e-05 prot_P36165 [cytoplasm] + pmet_r_3320 [lipid particle] → H+ [lipid particle] + oleate [lipid particle] + 1-acylglycerophosphocholine (16:0) [lipid particle]. PC phospholipase A2 (1-16:0, 2-18:1), lipid particle (No1), encoded by TGL4.
- 2.2584e-05 prot_Q12043 [cytoplasm] + pmet_r_3320 [lipid particle] → H+ [lipid particle] + oleate [lipid particle] + 1-acylglycerophosphocholine (16:0) [lipid particle]. PC phospholipase A2 (1-16:0, 2-18:1), lipid particle (No2), encoded by TGL5.
- H2O + phosphatidylcholine (1-16:1, 2-18:1) → pmet_r_3321 in the lipid particle. PC phospholipase A2 (1-16:1, 2-18:1), lipid particle (arm), encoded by TGL4 or TGL5.
- 2.2584e-05 prot_P36165 [cytoplasm] + pmet_r_3321 [lipid particle] → H+ [lipid particle] + oleate [lipid particle] + 1-acylglycerophosphocholine (16:1) [lipid particle]. PC phospholipase A2 (1-16:1, 2-18:1), lipid particle (No1), encoded by TGL4.
- 2.2584e-05 prot_Q12043 [cytoplasm] + pmet_r_3321 [lipid particle] → H+ [lipid particle] + oleate [lipid particle] + 1-acylglycerophosphocholine (16:1) [lipid particle]. PC phospholipase A2 (1-16:1, 2-18:1), lipid particle (No2), encoded by TGL5.
- H2O + phosphatidylcholine (1-18:0, 2-18:1) → pmet_r_3322 in the lipid particle. PC phospholipase A2 (1-18:0, 2-18:1), lipid particle (arm), encoded by TGL4 or TGL5.
- 2.2584e-05 prot_P36165 [cytoplasm] + pmet_r_3322 [lipid particle] → H+ [lipid particle] + oleate [lipid particle] + 1-acylglycerophosphocholine (18:0) [lipid particle]. PC phospholipase A2 (1-18:0, 2-18:1), lipid particle (No1), encoded by TGL4.
- 2.2584e-05 prot_Q12043 [cytoplasm] + pmet_r_3322 [lipid particle] → H+ [lipid particle] + oleate [lipid particle] + 1-acylglycerophosphocholine (18:0) [lipid particle]. PC phospholipase A2 (1-18:0, 2-18:1), lipid particle (No2), encoded by TGL5.
- H2O + phosphatidylcholine (1-18:1, 2-18:1) → pmet_r_3323 in the lipid particle. PC phospholipase A2 (1-18:1, 2-18:1), lipid particle (arm), encoded by TGL4 or TGL5.
- 2.2584e-05 prot_P36165 [cytoplasm] + pmet_r_3323 [lipid particle] → H+ [lipid particle] + oleate [lipid particle] + 1-acylglycerophosphocholine (18:1) [lipid particle]. PC phospholipase A2 (1-18:1, 2-18:1), lipid particle (No1), encoded by TGL4.
- 2.2584e-05 prot_Q12043 [cytoplasm] + pmet_r_3323 [lipid particle] → H+ [lipid particle] + oleate [lipid particle] + 1-acylglycerophosphocholine (18:1) [lipid particle]. PC phospholipase A2 (1-18:1, 2-18:1), lipid particle (No2), encoded by TGL5.
- H2O + phosphatidylethanolamine (1-16:0, 2-16:1) → pmet_r_3324 in the lipid particle. PE phospholipase A2 (1-16:0, 2-16:1), lipid particle (arm), encoded by TGL4 or TGL5.
- 2.2584e-05 prot_P36165 [cytoplasm] + pmet_r_3324 [lipid particle] → H+ [lipid particle] + palmitoleate [lipid particle] + 1-acylglycerophosphoethanolamine (16:0) [lipid particle]. PE phospholipase A2 (1-16:0, 2-16:1), lipid particle (No1), encoded by TGL4.
- oleoyl-CoA [lipid particle] + 1-acylglycerophosphoethanolamine (16:0) [lipid particle] + 2.2584e-05 prot_P40308 [cytoplasm] → CoA [lipid particle] + phosphatidylethanolamine (1-16:0, 2-18:1) [lipid particle]. lysoPE (1-16:0) oleoyl-CoA acyltransferase, lipid particle (No1), encoded by TGL3.
- H2O + phosphatidylethanolamine (1-16:0, 2-18:1) → pmet_r_3328 in the lipid particle. PE phospholipase A2 (1-16:0, 2-18:1), lipid particle (arm), encoded by TGL4 or TGL5.
- 2.2584e-05 prot_P36165 [cytoplasm] + pmet_r_3328 [lipid particle] → H+ [lipid particle] + oleate [lipid particle] + 1-acylglycerophosphoethanolamine (16:0) [lipid particle]. PE phospholipase A2 (1-16:0, 2-18:1), lipid particle (No1), encoded by TGL4.
- 2.2584e-05 prot_Q12043 [cytoplasm] + pmet_r_3328 [lipid particle] → H+ [lipid particle] + oleate [lipid particle] + 1-acylglycerophosphoethanolamine (16:0) [lipid particle]. PE phospholipase A2 (1-16:0, 2-18:1), lipid particle (No2), encoded by TGL5.
- 2.2584e-05 prot_Q12043 [cytoplasm] + pmet_r_3324 [lipid particle] → H+ [lipid particle] + palmitoleate [lipid particle] + 1-acylglycerophosphoethanolamine (16:0) [lipid particle]. PE phospholipase A2 (1-16:0, 2-16:1), lipid particle (No2), encoded by TGL5.
- H2O + phosphatidylethanolamine (1-16:1, 2-16:1) → pmet_r_3325 in the lipid particle. PE phospholipase A2 (1-16:1, 2-16:1), lipid particle (arm), encoded by TGL4 or TGL5.
- 2.2584e-05 prot_P36165 [cytoplasm] + pmet_r_3325 [lipid particle] → H+ [lipid particle] + palmitoleate [lipid particle] + 1-acylglycerophosphoethanolamine (16:1) [lipid particle]. PE phospholipase A2 (1-16:1, 2-16:1), lipid particle (No1), encoded by TGL4.
- oleoyl-CoA [lipid particle] + 1-acylglycerophosphoethanolamine (16:1) [lipid particle] + 2.2584e-05 prot_P40308 [cytoplasm] → CoA [lipid particle] + phosphatidylethanolamine (1-16:1, 2-18:1) [lipid particle]. lysoPE (1-16:1) oleoyl-CoA acyltransferase, lipid particle (No1), encoded by TGL3.
- H2O + phosphatidylethanolamine (1-16:1, 2-18:1) → pmet_r_3329 in the lipid particle. PE phospholipase A2 (1-16:1, 2-18:1), lipid particle (arm), encoded by TGL4 or TGL5.
- 2.2584e-05 prot_P36165 [cytoplasm] + pmet_r_3329 [lipid particle] → H+ [lipid particle] + oleate [lipid particle] + 1-acylglycerophosphoethanolamine (16:1) [lipid particle]. PE phospholipase A2 (1-16:1, 2-18:1), lipid particle (No1), encoded by TGL4.
- 2.2584e-05 prot_Q12043 [cytoplasm] + pmet_r_3329 [lipid particle] → H+ [lipid particle] + oleate [lipid particle] + 1-acylglycerophosphoethanolamine (16:1) [lipid particle]. PE phospholipase A2 (1-16:1, 2-18:1), lipid particle (No2), encoded by TGL5.
- 2.2584e-05 prot_Q12043 [cytoplasm] + pmet_r_3325 [lipid particle] → H+ [lipid particle] + palmitoleate [lipid particle] + 1-acylglycerophosphoethanolamine (16:1) [lipid particle]. PE phospholipase A2 (1-16:1, 2-16:1), lipid particle (No2), encoded by TGL5.
- H2O + phosphatidylethanolamine (1-18:0, 2-16:1) → pmet_r_3326 in the lipid particle. PE phospholipase A2 (1-18:0, 2-16:1), lipid particle (arm), encoded by TGL4 or TGL5.
- 2.2584e-05 prot_P36165 [cytoplasm] + pmet_r_3326 [lipid particle] → H+ [lipid particle] + palmitoleate [lipid particle] + 1-acylglycerophosphoethanolamine (18:0) [lipid particle]. PE phospholipase A2 (1-18:0, 2-16:1), lipid particle (No1), encoded by TGL4.
- oleoyl-CoA [lipid particle] + 1-acylglycerophosphoethanolamine (18:0) [lipid particle] + 2.2584e-05 prot_P40308 [cytoplasm] → CoA [lipid particle] + phosphatidylethanolamine (1-18:0, 2-18:1) [lipid particle]. lysoPE (1-18:0) oleoyl-CoA acyltransferase, lipid particle (No1), encoded by TGL3.
- H2O + phosphatidylethanolamine (1-18:0, 2-18:1) → pmet_r_3330 in the lipid particle. PE phospholipase A2 (1-18:0, 2-18:1), lipid particle (arm), encoded by TGL4 or TGL5.
- 2.2584e-05 prot_P36165 [cytoplasm] + pmet_r_3330 [lipid particle] → H+ [lipid particle] + oleate [lipid particle] + 1-acylglycerophosphoethanolamine (18:0) [lipid particle]. PE phospholipase A2 (1-18:0, 2-18:1), lipid particle (No1), encoded by TGL4.
- 2.2584e-05 prot_Q12043 [cytoplasm] + pmet_r_3330 [lipid particle] → H+ [lipid particle] + oleate [lipid particle] + 1-acylglycerophosphoethanolamine (18:0) [lipid particle]. PE phospholipase A2 (1-18:0, 2-18:1), lipid particle (No2), encoded by TGL5.
- 2.2584e-05 prot_Q12043 [cytoplasm] + pmet_r_3326 [lipid particle] → H+ [lipid particle] + palmitoleate [lipid particle] + 1-acylglycerophosphoethanolamine (18:0) [lipid particle]. PE phospholipase A2 (1-18:0, 2-16:1), lipid particle (No2), encoded by TGL5.
- H2O + phosphatidylethanolamine (1-18:1, 2-16:1) → pmet_r_3327 in the lipid particle. PE phospholipase A2 (1-18:1, 2-16:1), lipid particle (arm), encoded by TGL4 or TGL5.
- 2.2584e-05 prot_P36165 [cytoplasm] + pmet_r_3327 [lipid particle] → H+ [lipid particle] + palmitoleate [lipid particle] + 1-acylglycerophosphoethanolamine (18:1) [lipid particle]. PE phospholipase A2 (1-18:1, 2-16:1), lipid particle (No1), encoded by TGL4.
- oleoyl-CoA [lipid particle] + 1-acylglycerophosphoethanolamine (18:1) [lipid particle] + 2.2584e-05 prot_P40308 [cytoplasm] → CoA [lipid particle] + phosphatidylethanolamine (1-18:1, 2-18:1) [lipid particle]. lysoPE (1-18:1) oleoyl-CoA acyltransferase, lipid particle (No1), encoded by TGL3.
- H2O + phosphatidylethanolamine (1-18:1, 2-18:1) → pmet_r_3331 in the lipid particle. PE phospholipase A2 (1-18:1, 2-18:1), lipid particle (arm), encoded by TGL4 or TGL5.
- 2.2584e-05 prot_P36165 [cytoplasm] + pmet_r_3331 [lipid particle] → H+ [lipid particle] + oleate [lipid particle] + 1-acylglycerophosphoethanolamine (18:1) [lipid particle]. PE phospholipase A2 (1-18:1, 2-18:1), lipid particle (No1), encoded by TGL4.
- 2.2584e-05 prot_Q12043 [cytoplasm] + pmet_r_3331 [lipid particle] → H+ [lipid particle] + oleate [lipid particle] + 1-acylglycerophosphoethanolamine (18:1) [lipid particle]. PE phospholipase A2 (1-18:1, 2-18:1), lipid particle (No2), encoded by TGL5.
- 2.2584e-05 prot_Q12043 [cytoplasm] + pmet_r_3327 [lipid particle] → H+ [lipid particle] + palmitoleate [lipid particle] + 1-acylglycerophosphoethanolamine (18:1) [lipid particle]. PE phospholipase A2 (1-18:1, 2-16:1), lipid particle (No2), encoded by TGL5.
- ATP + glycerol + 1.6633e-07 prot_P32190 → ADP + glycerol 3-phosphate + H+ in the cytoplasm. glycerol kinase (No1), encoded by GUT1.
- glycerol 3-phosphate + H2O → pmet_r_0489 in the cytoplasm. glycerol-3-phosphatase (arm), encoded by GPP2 or DOG2 or DOG1 or GPP1.
- pmet_r_0489 + 3.3347e-07 prot_P40106 → glycerol + phosphate in the cytoplasm. glycerol-3-phosphatase (No1), encoded by GPP2.
- pmet_r_0489 + 3.3347e-07 prot_P38773 → glycerol + phosphate in the cytoplasm. glycerol-3-phosphatase (No2), encoded by DOG2.
- pmet_r_0489 + 3.3347e-07 prot_P38774 → glycerol + phosphate in the cytoplasm. glycerol-3-phosphatase (No3), encoded by DOG1.
- pmet_r_0489 + 3.3347e-07 prot_P41277 → glycerol + phosphate in the cytoplasm. glycerol-3-phosphatase (No4), encoded by GPP1.
- palmitoyl-CoA [lipid particle] + diglyceride (1-16:0, 2-16:1) [lipid particle] + 0.00032051 prot_Q08650 [cytoplasm] → CoA [lipid particle] + triglyceride (1-16:0, 2-16:1, 3-16:0) [lipid particle]. diacylglycerol acyltransferase (1-16:0, 2-16:1, 3-16:0), lipid particle (No1), encoded by DGA1.
- triglyceride (1-16:0, 2-16:1, 3-16:0) + H2O → pmet_r_3264 in the lipid particle. TAG lipase (1-16:0, 2-16:1, 3-16:0), lipid particle (arm), encoded by LDH1 or ATG15 or TGL4 or TGL3 or TGL5.
- pmet_r_3264 [lipid particle] + 2.2584e-05 prot_P38139 [cytoplasm] → H+ [lipid particle] + palmitate [lipid particle] + diglyceride (1-16:0, 2-16:1) [lipid particle]. TAG lipase (1-16:0, 2-16:1, 3-16:0), lipid particle (No1), encoded by LDH1.
- palmitoleoyl-CoA(4-) [lipid particle] + diglyceride (1-16:0, 2-16:1) [lipid particle] + 0.00032051 prot_Q08650 [cytoplasm] → CoA [lipid particle] + triglyceride (1-16:0, 2-16:1, 3-16:1) [lipid particle]. diacylglycerol acyltransferase (1-16:0, 2-16:1, 3-16:1), lipid particle (No1), encoded by DGA1.
- triglyceride (1-16:0, 2-16:1, 3-16:1) + H2O → pmet_r_3265 in the lipid particle. TAG lipase (1-16:0, 2-16:1, 3-16:1), lipid particle (arm), encoded by LDH1 or TGL4 or TGL3 or TGL5.
- 2.2584e-05 prot_P38139 [cytoplasm] + pmet_r_3265 [lipid particle] → H+ [lipid particle] + palmitoleate [lipid particle] + diglyceride (1-16:0, 2-16:1) [lipid particle]. TAG lipase (1-16:0, 2-16:1, 3-16:1), lipid particle (No1), encoded by LDH1.
- stearoyl-CoA [lipid particle] + diglyceride (1-16:0, 2-16:1) [lipid particle] + 0.00032051 prot_Q08650 [cytoplasm] → CoA [lipid particle] + triglyceride (1-16:0, 2-16:1, 3-18:0) [lipid particle]. diacylglycerol acyltransferase (1-16:0, 2-16:1, 3-18:0), lipid particle (No1), encoded by DGA1.
- triglyceride (1-16:0, 2-16:1, 3-18:0) + H2O → pmet_r_3266 in the lipid particle. TAG lipase (1-16:0, 2-16:1, 3-18:0), lipid particle (arm), encoded by LDH1 or TGL4 or TGL3 or TGL5.
- 2.2584e-05 prot_P38139 [cytoplasm] + pmet_r_3266 [lipid particle] → H+ [lipid particle] + stearate [lipid particle] + diglyceride (1-16:0, 2-16:1) [lipid particle]. TAG lipase (1-16:0, 2-16:1, 3-18:0), lipid particle (No1), encoded by LDH1.
- oleoyl-CoA [lipid particle] + diglyceride (1-16:0, 2-16:1) [lipid particle] + 0.00032051 prot_Q08650 [cytoplasm] → CoA [lipid particle] + triglyceride (1-16:0, 2-16:1, 3-18:1) [lipid particle]. diacylglycerol acyltransferase (1-16:0, 2-16:1, 3-18:1), lipid particle (No1), encoded by DGA1.
- triglyceride (1-16:0, 2-16:1, 3-18:1) + H2O → pmet_r_3267 in the lipid particle. TAG lipase (1-16:0, 2-16:1, 3-18:1), lipid particle (arm), encoded by LDH1 or TGL4 or TGL3 or TGL5.
- 2.2584e-05 prot_P38139 [cytoplasm] + pmet_r_3267 [lipid particle] → H+ [lipid particle] + oleate [lipid particle] + diglyceride (1-16:0, 2-16:1) [lipid particle]. TAG lipase (1-16:0, 2-16:1, 3-18:1), lipid particle (No1), encoded by LDH1.
- diglyceride (1-16:0, 2-16:1) [lipid particle] + H2O [lipid particle] + 2.2584e-05 prot_P40308 [cytoplasm] → H+ [lipid particle] + palmitoleate [lipid particle] + 1-monoglyceride (16:0) [lipid particle]. DAG lipase (1-16:0, 2-16:1), lipid particle (No1), encoded by TGL3.
- H2O [lipid particle] + 1-monoglyceride (16:0) [lipid particle] + 0.00024582 prot_P28321 [cytoplasm] → H+ [lipid particle] + palmitate [lipid particle] + glycerol [lipid particle]. MAG lipase (1-16:0), lipid particle (No1), encoded by YJU3.
- 2.2584e-05 prot_P36165 [cytoplasm] + pmet_r_3267 [lipid particle] → H+ [lipid particle] + oleate [lipid particle] + diglyceride (1-16:0, 2-16:1) [lipid particle]. TAG lipase (1-16:0, 2-16:1, 3-18:1), lipid particle (No2), encoded by TGL4.
- 2.2584e-05 prot_P40308 [cytoplasm] + pmet_r_3267 [lipid particle] → H+ [lipid particle] + oleate [lipid particle] + diglyceride (1-16:0, 2-16:1) [lipid particle]. TAG lipase (1-16:0, 2-16:1, 3-18:1), lipid particle (No3), encoded by TGL3.
- 2.2584e-05 prot_Q12043 [cytoplasm] + pmet_r_3267 [lipid particle] → H+ [lipid particle] + oleate [lipid particle] + diglyceride (1-16:0, 2-16:1) [lipid particle]. TAG lipase (1-16:0, 2-16:1, 3-18:1), lipid particle (No4), encoded by TGL5.
- 2.2584e-05 prot_P36165 [cytoplasm] + pmet_r_3266 [lipid particle] → H+ [lipid particle] + stearate [lipid particle] + diglyceride (1-16:0, 2-16:1) [lipid particle]. TAG lipase (1-16:0, 2-16:1, 3-18:0), lipid particle (No2), encoded by TGL4.
- 2.2584e-05 prot_P40308 [cytoplasm] + pmet_r_3266 [lipid particle] → H+ [lipid particle] + stearate [lipid particle] + diglyceride (1-16:0, 2-16:1) [lipid particle]. TAG lipase (1-16:0, 2-16:1, 3-18:0), lipid particle (No3), encoded by TGL3.
- 2.2584e-05 prot_Q12043 [cytoplasm] + pmet_r_3266 [lipid particle] → H+ [lipid particle] + stearate [lipid particle] + diglyceride (1-16:0, 2-16:1) [lipid particle]. TAG lipase (1-16:0, 2-16:1, 3-18:0), lipid particle (No4), encoded by TGL5.
- 2.2584e-05 prot_P36165 [cytoplasm] + pmet_r_3265 [lipid particle] → H+ [lipid particle] + palmitoleate [lipid particle] + diglyceride (1-16:0, 2-16:1) [lipid particle]. TAG lipase (1-16:0, 2-16:1, 3-16:1), lipid particle (No2), encoded by TGL4.
- 2.2584e-05 prot_P40308 [cytoplasm] + pmet_r_3265 [lipid particle] → H+ [lipid particle] + palmitoleate [lipid particle] + diglyceride (1-16:0, 2-16:1) [lipid particle]. TAG lipase (1-16:0, 2-16:1, 3-16:1), lipid particle (No3), encoded by TGL3.
- 2.2584e-05 prot_Q12043 [cytoplasm] + pmet_r_3265 [lipid particle] → H+ [lipid particle] + palmitoleate [lipid particle] + diglyceride (1-16:0, 2-16:1) [lipid particle]. TAG lipase (1-16:0, 2-16:1, 3-16:1), lipid particle (No4), encoded by TGL5.
- pmet_r_3264 [lipid particle] + 2.2584e-05 prot_P25641 [cytoplasm] → H+ [lipid particle] + palmitate [lipid particle] + diglyceride (1-16:0, 2-16:1) [lipid particle]. TAG lipase (1-16:0, 2-16:1, 3-16:0), lipid particle (No2), encoded by ATG15.
- 2.2584e-05 prot_P36165 [cytoplasm] + pmet_r_3264 [lipid particle] → H+ [lipid particle] + palmitate [lipid particle] + diglyceride (1-16:0, 2-16:1) [lipid particle]. TAG lipase (1-16:0, 2-16:1, 3-16:0), lipid particle (No3), encoded by TGL4.
- pmet_r_3264 [lipid particle] + 2.2584e-05 prot_P40308 [cytoplasm] → H+ [lipid particle] + palmitate [lipid particle] + diglyceride (1-16:0, 2-16:1) [lipid particle]. TAG lipase (1-16:0, 2-16:1, 3-16:0), lipid particle (No4), encoded by TGL3.
- 2.2584e-05 prot_Q12043 [cytoplasm] + pmet_r_3264 [lipid particle] → H+ [lipid particle] + palmitate [lipid particle] + diglyceride (1-16:0, 2-16:1) [lipid particle]. TAG lipase (1-16:0, 2-16:1, 3-16:0), lipid particle (No5), encoded by TGL5.
- palmitoyl-CoA [lipid particle] + diglyceride (1-16:0, 2-18:1) [lipid particle] + 0.00032051 prot_Q08650 [cytoplasm] → CoA [lipid particle] + triglyceride (1-16:0, 2-18:1, 3-16:0) [lipid particle]. diacylglycerol acyltransferase (1-16:0, 2-18:1, 3-16:0), lipid particle (No1), encoded by DGA1.
- triglyceride (1-16:0, 2-18:1, 3-16:0) + H2O → pmet_r_3280 in the lipid particle. TAG lipase (1-16:0, 2-18:1, 3-16:0), lipid particle (arm), encoded by LDH1 or TGL4 or TGL3 or TGL5.
- 2.2584e-05 prot_P38139 [cytoplasm] + pmet_r_3280 [lipid particle] → H+ [lipid particle] + palmitate [lipid particle] + diglyceride (1-16:0, 2-18:1) [lipid particle]. TAG lipase (1-16:0, 2-18:1, 3-16:0), lipid particle (No1), encoded by LDH1.
- palmitoleoyl-CoA(4-) [lipid particle] + diglyceride (1-16:0, 2-18:1) [lipid particle] + 0.00032051 prot_Q08650 [cytoplasm] → CoA [lipid particle] + triglyceride (1-16:0, 2-18:1, 3-16:1) [lipid particle]. diacylglycerol acyltransferase (1-16:0, 2-18:1, 3-16:1), lipid particle (No1), encoded by DGA1.
- triglyceride (1-16:0, 2-18:1, 3-16:1) + H2O → pmet_r_3281 in the lipid particle. TAG lipase (1-16:0, 2-18:1, 3-16:1), lipid particle (arm), encoded by LDH1 or TGL4 or TGL3 or TGL5.
- 2.2584e-05 prot_P38139 [cytoplasm] + pmet_r_3281 [lipid particle] → H+ [lipid particle] + palmitoleate [lipid particle] + diglyceride (1-16:0, 2-18:1) [lipid particle]. TAG lipase (1-16:0, 2-18:1, 3-16:1), lipid particle (No1), encoded by LDH1.
- stearoyl-CoA [lipid particle] + diglyceride (1-16:0, 2-18:1) [lipid particle] + 0.00032051 prot_Q08650 [cytoplasm] → CoA [lipid particle] + triglyceride (1-16:0, 2-18:1, 3-18:0) [lipid particle]. diacylglycerol acyltransferase (1-16:0, 2-18:1, 3-18:0), lipid particle (No1), encoded by DGA1.
- triglyceride (1-16:0, 2-18:1, 3-18:0) + H2O → pmet_r_3282 in the lipid particle. TAG lipase (1-16:0, 2-18:1, 3-18:0), lipid particle (arm), encoded by LDH1 or TGL4 or TGL3 or TGL5.
- 2.2584e-05 prot_P38139 [cytoplasm] + pmet_r_3282 [lipid particle] → H+ [lipid particle] + stearate [lipid particle] + diglyceride (1-16:0, 2-18:1) [lipid particle]. TAG lipase (1-16:0, 2-18:1, 3-18:0), lipid particle (No1), encoded by LDH1.
- oleoyl-CoA [lipid particle] + diglyceride (1-16:0, 2-18:1) [lipid particle] + 0.00032051 prot_Q08650 [cytoplasm] → CoA [lipid particle] + triglyceride (1-16:0, 2-18:1, 3-18:1) [lipid particle]. diacylglycerol acyltransferase (1-16:0, 2-18:1, 3-18:1), lipid particle (No1), encoded by DGA1.
- triglyceride (1-16:0, 2-18:1, 3-18:1) + H2O → pmet_r_3283 in the lipid particle. TAG lipase (1-16:0, 2-18:1, 3-18:1), lipid particle (arm), encoded by LDH1 or TGL4 or TGL3 or TGL5.
- 2.2584e-05 prot_P38139 [cytoplasm] + pmet_r_3283 [lipid particle] → H+ [lipid particle] + oleate [lipid particle] + diglyceride (1-16:0, 2-18:1) [lipid particle]. TAG lipase (1-16:0, 2-18:1, 3-18:1), lipid particle (No1), encoded by LDH1.
- diglyceride (1-16:0, 2-18:1) [lipid particle] + H2O [lipid particle] + 2.2584e-05 prot_P40308 [cytoplasm] → H+ [lipid particle] + oleate [lipid particle] + 1-monoglyceride (16:0) [lipid particle]. DAG lipase (1-16:0, 2-18:1), lipid particle (No1), encoded by TGL3.
- 2.2584e-05 prot_P36165 [cytoplasm] + pmet_r_3283 [lipid particle] → H+ [lipid particle] + oleate [lipid particle] + diglyceride (1-16:0, 2-18:1) [lipid particle]. TAG lipase (1-16:0, 2-18:1, 3-18:1), lipid particle (No2), encoded by TGL4.
- 2.2584e-05 prot_P40308 [cytoplasm] + pmet_r_3283 [lipid particle] → H+ [lipid particle] + oleate [lipid particle] + diglyceride (1-16:0, 2-18:1) [lipid particle]. TAG lipase (1-16:0, 2-18:1, 3-18:1), lipid particle (No3), encoded by TGL3.
- 2.2584e-05 prot_Q12043 [cytoplasm] + pmet_r_3283 [lipid particle] → H+ [lipid particle] + oleate [lipid particle] + diglyceride (1-16:0, 2-18:1) [lipid particle]. TAG lipase (1-16:0, 2-18:1, 3-18:1), lipid particle (No4), encoded by TGL5.
- 2.2584e-05 prot_P36165 [cytoplasm] + pmet_r_3282 [lipid particle] → H+ [lipid particle] + stearate [lipid particle] + diglyceride (1-16:0, 2-18:1) [lipid particle]. TAG lipase (1-16:0, 2-18:1, 3-18:0), lipid particle (No2), encoded by TGL4.
- 2.2584e-05 prot_P40308 [cytoplasm] + pmet_r_3282 [lipid particle] → H+ [lipid particle] + stearate [lipid particle] + diglyceride (1-16:0, 2-18:1) [lipid particle]. TAG lipase (1-16:0, 2-18:1, 3-18:0), lipid particle (No3), encoded by TGL3.
- 2.2584e-05 prot_Q12043 [cytoplasm] + pmet_r_3282 [lipid particle] → H+ [lipid particle] + stearate [lipid particle] + diglyceride (1-16:0, 2-18:1) [lipid particle]. TAG lipase (1-16:0, 2-18:1, 3-18:0), lipid particle (No4), encoded by TGL5.
- 2.2584e-05 prot_P36165 [cytoplasm] + pmet_r_3281 [lipid particle] → H+ [lipid particle] + palmitoleate [lipid particle] + diglyceride (1-16:0, 2-18:1) [lipid particle]. TAG lipase (1-16:0, 2-18:1, 3-16:1), lipid particle (No2), encoded by TGL4.
- 2.2584e-05 prot_P40308 [cytoplasm] + pmet_r_3281 [lipid particle] → H+ [lipid particle] + palmitoleate [lipid particle] + diglyceride (1-16:0, 2-18:1) [lipid particle]. TAG lipase (1-16:0, 2-18:1, 3-16:1), lipid particle (No3), encoded by TGL3.
- 2.2584e-05 prot_Q12043 [cytoplasm] + pmet_r_3281 [lipid particle] → H+ [lipid particle] + palmitoleate [lipid particle] + diglyceride (1-16:0, 2-18:1) [lipid particle]. TAG lipase (1-16:0, 2-18:1, 3-16:1), lipid particle (No4), encoded by TGL5.
- 2.2584e-05 prot_P36165 [cytoplasm] + pmet_r_3280 [lipid particle] → H+ [lipid particle] + palmitate [lipid particle] + diglyceride (1-16:0, 2-18:1) [lipid particle]. TAG lipase (1-16:0, 2-18:1, 3-16:0), lipid particle (No2), encoded by TGL4.
- 2.2584e-05 prot_P40308 [cytoplasm] + pmet_r_3280 [lipid particle] → H+ [lipid particle] + palmitate [lipid particle] + diglyceride (1-16:0, 2-18:1) [lipid particle]. TAG lipase (1-16:0, 2-18:1, 3-16:0), lipid particle (No3), encoded by TGL3.
- 2.2584e-05 prot_Q12043 [cytoplasm] + pmet_r_3280 [lipid particle] → H+ [lipid particle] + palmitate [lipid particle] + diglyceride (1-16:0, 2-18:1) [lipid particle]. TAG lipase (1-16:0, 2-18:1, 3-16:0), lipid particle (No4), encoded by TGL5.
- palmitoyl-CoA [lipid particle] + diglyceride (1-16:1, 2-16:1) [lipid particle] + 0.00032051 prot_Q08650 [cytoplasm] → CoA [lipid particle] + triglyceride (1-16:1, 2-16:1, 3-16:0) [lipid particle]. diacylglycerol acyltransferase (1-16:1, 2-16:1, 3-16:0), lipid particle (No1), encoded by DGA1.
- triglyceride (1-16:1, 2-16:1, 3-16:0) + H2O → pmet_r_3268 in the lipid particle. TAG lipase (1-16:1, 2-16:1, 3-16:0), lipid particle (arm), encoded by LDH1 or TGL4 or TGL3 or TGL5.
- 2.2584e-05 prot_P38139 [cytoplasm] + pmet_r_3268 [lipid particle] → H+ [lipid particle] + palmitate [lipid particle] + diglyceride (1-16:1, 2-16:1) [lipid particle]. TAG lipase (1-16:1, 2-16:1, 3-16:0), lipid particle (No1), encoded by LDH1.
- palmitoleoyl-CoA(4-) [lipid particle] + diglyceride (1-16:1, 2-16:1) [lipid particle] + 0.00032051 prot_Q08650 [cytoplasm] → CoA [lipid particle] + triglyceride (1-16:1, 2-16:1, 3-16:1) [lipid particle]. diacylglycerol acyltransferase (1-16:1, 2-16:1, 3-16:1), lipid particle (No1), encoded by DGA1.
- triglyceride (1-16:1, 2-16:1, 3-16:1) + H2O → pmet_r_3269 in the lipid particle. TAG lipase (1-16:1, 2-16:1, 3-16:1), lipid particle (arm), encoded by LDH1 or TGL4 or TGL3 or TGL5.
- 2.2584e-05 prot_P38139 [cytoplasm] + pmet_r_3269 [lipid particle] → H+ [lipid particle] + palmitoleate [lipid particle] + diglyceride (1-16:1, 2-16:1) [lipid particle]. TAG lipase (1-16:1, 2-16:1, 3-16:1), lipid particle (No1), encoded by LDH1.
- stearoyl-CoA [lipid particle] + diglyceride (1-16:1, 2-16:1) [lipid particle] + 0.00032051 prot_Q08650 [cytoplasm] → CoA [lipid particle] + triglyceride (1-16:1, 2-16:1, 3-18:0) [lipid particle]. diacylglycerol acyltransferase (1-16:1, 2-16:1, 3-18:0), lipid particle (No1), encoded by DGA1.
- triglyceride (1-16:1, 2-16:1, 3-18:0) + H2O → pmet_r_3270 in the lipid particle. TAG lipase (1-16:1, 2-16:1, 3-18:0), lipid particle (arm), encoded by LDH1 or TGL4 or TGL3 or TGL5.
- 2.2584e-05 prot_P38139 [cytoplasm] + pmet_r_3270 [lipid particle] → H+ [lipid particle] + stearate [lipid particle] + diglyceride (1-16:1, 2-16:1) [lipid particle]. TAG lipase (1-16:1, 2-16:1, 3-18:0), lipid particle (No1), encoded by LDH1.
- oleoyl-CoA [lipid particle] + diglyceride (1-16:1, 2-16:1) [lipid particle] + 0.00032051 prot_Q08650 [cytoplasm] → CoA [lipid particle] + triglyceride (1-16:1, 2-16:1, 3-18:1) [lipid particle]. diacylglycerol acyltransferase (1-16:1, 2-16:1, 3-18:1), lipid particle (No1), encoded by DGA1.
- triglyceride (1-16:1, 2-16:1, 3-18:1) + H2O → pmet_r_3271 in the lipid particle. TAG lipase (1-16:1, 2-16:1, 3-18:1), lipid particle (arm), encoded by LDH1 or TGL4 or TGL3 or TGL5.
- 2.2584e-05 prot_P38139 [cytoplasm] + pmet_r_3271 [lipid particle] → H+ [lipid particle] + oleate [lipid particle] + diglyceride (1-16:1, 2-16:1) [lipid particle]. TAG lipase (1-16:1, 2-16:1, 3-18:1), lipid particle (No1), encoded by LDH1.
- diglyceride (1-16:1, 2-16:1) + H2O → pmet_r_3297 in the lipid particle. DAG lipase (1-16:1, 2-16:1), lipid particle (arm), encoded by ATG15 or TGL3.
- 2.2584e-05 prot_P25641 [cytoplasm] + pmet_r_3297 [lipid particle] → H+ [lipid particle] + palmitoleate [lipid particle] + 1-monoglyceride (16:1) [lipid particle]. DAG lipase (1-16:1, 2-16:1), lipid particle (No1), encoded by ATG15.
- H2O [lipid particle] + 1-monoglyceride (16:1) [lipid particle] + 0.00024582 prot_P28321 [cytoplasm] → H+ [lipid particle] + palmitoleate [lipid particle] + glycerol [lipid particle]. MAG lipase (1-16:1), lipid particle (No1), encoded by YJU3.
- 2.2584e-05 prot_P40308 [cytoplasm] + pmet_r_3297 [lipid particle] → H+ [lipid particle] + palmitoleate [lipid particle] + 1-monoglyceride (16:1) [lipid particle]. DAG lipase (1-16:1, 2-16:1), lipid particle (No2), encoded by TGL3.

Subsystem: Glycerolipid metabolism